# Cell cycle organisation > mitosis and meiosis > meiotic recombination > meiotic double strand break initiation > meiotic topoisomerase-VI complex > accessory component MIDGET

Organism: Brassica oleracea
Source: MapMan bin assignment (PLAZA 5.0)

Genes assigned to this bin (2):
- BolC7t44835H
- BolC9t53629H

Identifier: 13.3.5.2.1.3
Parent bin: Cell cycle organisation > mitosis and meiosis > meiotic recombination > meiotic double strand break initiation > meiotic topoisomerase-VI complex
